Organism: Physcomitrium patens
Source: MapMan bin assignment (MapMan store resource 542)

Genes assigned to this bin (2):
- pp3c11_1330v3.1
- pp3c14_10250v3.1

MapMan bin: Protein homeostasis > ubiquitin-proteasome system > ubiquitin-fold protein deconjugation > SUMO deconjugation > peptidase (DeSI)
Identifier: 19.2.3.2.5
Parent bin: Protein homeostasis > ubiquitin-proteasome system > ubiquitin-fold protein deconjugation > SUMO deconjugation
